Organism: Pedobacter nutrimenti. Proteins placed by automatic annotation (unreviewed entries).

Sub-pathway: sn-glycerol 3-phosphate from glycerol
Step 1 of 1: glycerol kinase (EC 2.7.1.30). Genes: glpK (B0O44_102138, A0A318UKA1)
  glycerol + ATP = sn-glycerol 3-phosphate + ADP + H(+) [RHEA:21644]

Pathway: glycerol degradation via glycerol kinase pathway (polyol metabolism) in Pedobacter nutrimenti.
